Organism: Mus musculus (translated from human by orthology)
Evidence: text mining, prediction, high-throughput screens or automatic expansion of pathway diagrams; not curated as such by hand

Text-mined or predicted regulation:
1. Transcription factors without a cited paper, each regulates transcription of [this gene product]: Batf, Bcl11a, Ebf1, Ep300, Hdac2, Irf4, Mef2a, Mef2c, Nanog, Nfkb1, Pax5, Pou5f1, Rad21, Rxra, Smc3, Sp1, Srf, Tcf12, Zzz3 [ENCODE-distal]; Ctcf, Fos, Tfap2c [PAZAR, DoRothEA confidence D]; Rbpj [ReMap, DoRothEA confidence D]; Spi1 [ENCODE-distal, PAZAR, DoRothEA confidence D]; Tbx21 [ARACNe-GTEx, ReMap, DoRothEA confidence C]

Target: Crtam
Identifier: Q149L7
Protein name: Cytotoxic and regulatory T-cell molecule